MapMan bin: Protein biosynthesis > ribosome biogenesis > large ribosomal subunit (LSU) > LSU proteome > component uL5
Species: Zea mays
Database: MapMan bin assignment (MapMan store resource 537)
Identifier: 17.1.2.1.5
Parent bin: Protein biosynthesis > ribosome biogenesis > large ribosomal subunit (LSU) > LSU proteome

Genes assigned to this bin (3):
- LOC100193696 (60S ribosomal protein L11-like)
- LOC100282010 (60S ribosomal protein L11-1)
- LOC100193878 (60S ribosomal protein L11-1)
